A KEGG organism pathway
Organism: Vibrio mimicus (Prokaryotes > Bacteria > other Gammaproteobacteria > Vibrio)
Genes are placed on KEGG's reference pathway by orthology. The organism may not use every step.

## Reactions
- Cyclohexane-1-carboxylate => trans-4-Hydroxycyclohexanecarboxylate. Cyclohexane-1-carboxylate + 2 Reduced ferredoxin + Oxygen + 2 H+ <=> trans-4-Hydroxycyclohexanecarboxylate + 2 Oxidized ferredoxin + H2O (R13327, EC 1.14.15.40). Catalysed by ferredoxin, 2Fe-2S: fdx (AL543_12980).
- 3-Oxoadipyl-CoA => Succinyl-CoA + Acetyl-CoA. Succinyl-CoA + Acetyl-CoA <=> CoA + 3-Oxoadipyl-CoA (R00829, EC 2.3.1.16). Catalysed by acetyl-CoA acyltransferase: fadA (AL543_09435), fadI (AL543_14350).
- 3-Hydroxypimeloyl-CoA => 3-Oxopimeloyl-CoA. 3-Hydroxypimeloyl-CoA + NAD+ <=> 3-Oxopimeloyl-CoA + NADH + H+ (R05305, EC 1.1.1.35). Catalysed by 3-hydroxyacyl-CoA dehydrogenase / enoyl-CoA hydratase / 3-hydroxybutyryl-CoA epimerase: AL543_14355; 3-hydroxyacyl-CoA dehydrogenase / enoyl-CoA hydratase / 3-hydroxybutyryl-CoA epimerase / enoyl-CoA isomerase: fadB (AL543_09430).
- 3-Oxopimeloyl-CoA => Glutaryl-CoA. 3-Oxopimeloyl-CoA + CoA <=> Glutaryl-CoA + Acetyl-CoA (R05586, EC 2.3.1.16). Catalysed by acetyl-CoA acyltransferase: fadA, fadI.
- Crotonoyl-CoA => (S)-3-Hydroxybutanoyl-CoA. (S)-3-Hydroxybutanoyl-CoA <=> Crotonoyl-CoA + H2O (R03026, EC 4.2.1.17). Catalysed by 3-hydroxyacyl-CoA dehydrogenase / enoyl-CoA hydratase / 3-hydroxybutyryl-CoA epimerase: AL543_14355; 3-hydroxyacyl-CoA dehydrogenase / enoyl-CoA hydratase / 3-hydroxybutyryl-CoA epimerase / enoyl-CoA isomerase: fadB.
- Acetoacetyl-CoA => Acetyl-CoA. 2 Acetyl-CoA <=> CoA + Acetoacetyl-CoA (R00238, EC 2.3.1.16, 2.3.1.9). Catalysed by acetyl-CoA C-acetyltransferase: AL543_03625; acetyl-CoA acyltransferase: fadA, fadI.
- Glutaconyl-1-CoA => Crotonoyl-CoA. Glutaconyl-1-CoA <=> Crotonoyl-CoA + CO2 (R03028, EC 1.3.8.6, 7.2.4.5). Catalysed by carboxybiotin decarboxylase: AL543_11900, AL543_13240.

Name of this pathway: Benzoate degradation - Vibrio mimicus
KEGG pathway vmi00362
Class: Metabolism > Xenobiotics biodegradation and metabolism
